Crown root development

Organism: Pistacia vera
Source: Plant Reactome R-PVE-9030680

Inferred computationally, by protein orthology, from the curated rice pathway; names of forms and residue numbers follow that pathway's proteins.

Part of: Root structure development

Steps (the source gives no order; links and order are inferred where one step's product is used by another):

1. Expression of CRL6
Outputs: Homologues of CRL6
Compartment: nucleoplasm
Where:
  Homologues of CRL6 = any of LOC116136946, EVM0007585
Followed by: step 2

2. Expression of IAA6
Outputs: LOC116113730
Compartment: nucleoplasm
Positive regulators: Homologues of CRL6

3. Expression of FSM
Outputs: Homologues of FSM
Compartment: nucleoplasm
Where:
  Homologues of FSM = any of LOC116124803, LOC116140282

Participating genes (5): EVM0007585, LOC116113730, LOC116124803, LOC116136946, LOC116140282